EMBL GEMs Desulfomonile tiedjei DSM 6799: Inorganic Ion Transport and Metabolism
Organism: Desulfomonile tiedjei DSM 6799
36 reactions and 30 genes.
The model file names no subsystems; reactions are grouped by the subsystem or pathway that their identifiers have in BiGG, VMH, KEGG or MetaCyc, so a group may be only a fragment of its pathway.

1. Chloride transport out via proton antiport (2:1) (periplasm)
   H+ [cytosol] + 2 Chloride [periplasm] => 2 Chloride [cytosol] + H+ [periplasm]

2. FMNH2-dependent monooxygenase, EC 1.14.14.5
   Reduced FMN + Isethionic acid + O2 => FMN + Glycolaldehyde + H+ + H2O + Sulfite  (cytosol)

3. FMNH2-dependent monooxygenase (ethanesulfonate)
   Ethanesulfonate + Reduced FMN + O2 => Acetaldehyde + FMN + H+ + H2O + Sulfite  (cytosol)

4. FMNH2-dependent monooxygenase (butanesulfonate), EC 1.14.14.5
   Butanesulfonate + Reduced FMN + O2 => Butanal + FMN + H+ + H2O + Sulfite  (cytosol)

5. FMNH2-dependent monooxygenase (sulfoacetate)
   Reduced FMN + O2 + Sulfoacetate => FMN + Glyoxylate + H+ + H2O + Sulfite  (cytosol)

6. Fe-enterobactin transport via ABC system (periplasm), EC 3.6.3.34
   ATP [cytosol] + H2O [cytosol] + Fe-enterobactin [periplasm] => ADP [cytosol] + Fe-enterobactin [cytosol] + H+ [cytosol] + Phosphate [cytosol]

7. Enterochelin Esterase (Fe containing)
   Fe-enterobactin + 3 H2O => 3 2,3-dihydroxybenzoylserine + Fe3+ + 3 H+  (cytosol)

8. Fe-enterobactin reduction (Fe(III)-unloading)
   Flavin adenine dinucleotide reduced + 2 Fe-enterobactin => 2 Enterochelin + Flavin adenine dinucleotide oxidized + 2 Fe2+ + 2 H+  (cytosol)

9. Iron (Fe+2) transport out via proton antiport (periplasm)
   Fe2+ [cytosol] + H+ [periplasm] => H+ [cytosol] + Fe2+ [periplasm]
   Genes: WP_014810474.1

10. Iron (II) transport via ABC system (periplasm)
   ATP [cytosol] + H2O [cytosol] + Fe2+ [periplasm] => ADP [cytosol] + Fe2+ [cytosol] + H+ [cytosol] + Phosphate [cytosol]
   Genes: WP_014808998.1

11. Enterochelin transport (secretion periplasm)
   Enterochelin [periplasm] + H+ [periplasm] => H+ [cytosol] + Enterochelin [extracellular space]
   Genes: WP_014812775.1

12. Magnesium (+2) transport in via diffusion
   Magnesium [periplasm] => Magnesium [cytosol]
   Genes: WP_014811065.1

13. Magnesium (Mg+2) ABC transporter (ubtake, periplasm), EC 3.6.3.2
   ATP [cytosol] + H2O [cytosol] + Magnesium [periplasm] => ADP [cytosol] + H+ [cytosol] + Magnesium [cytosol] + Phosphate [cytosol]
   Genes: WP_014808942.1

14. Manganese (Mn+2) transport out via proton antiport (periplasm)
   Mn2+ [cytosol] + H+ [periplasm] => H+ [cytosol] + Mn2+ [periplasm]
   Genes: WP_014810474.1 or WP_083846721.1

15. Molybdate transport via ABC system (periplasm), EC 3.6.3.29
   ATP [cytosol] + H2O [cytosol] + Molybdate [periplasm] => ADP [cytosol] + H+ [cytosol] + Molybdate [cytosol] + Phosphate [cytosol]
   Genes: WP_014809704.1 and WP_014809705.1 and WP_014809706.1

16. Nitrious oxide transport (diffusion)
   Nitrous oxide [periplasm] <=> Nitrous oxide [cytosol]
   Genes: none (spontaneous)

17. Sodium transport out via proton antiport (cytoplasm to periplasm)
   Sodium [cytosol] + H+ [periplasm] => H+ [cytosol] + Sodium [periplasm]
   Genes: WP_014810003.1

18. Ammonia reversible transport (periplasm)
   Ammonium [periplasm] <=> Ammonium [cytosol]
   Genes: WP_014811379.1 (can also be spontaneous)

19. NO transport (diffusion)
   Nitric oxide [periplasm] <=> Nitric oxide [cytosol]
   Genes: none (spontaneous)

20. Phosphate reversible transport via symport (periplasm)
   H+ [periplasm] + Phosphate [periplasm] <=> H+ [cytosol] + Phosphate [cytosol]
   Genes: WP_041286371.1

21. Phosphate transport via ABC system (uptake, periplasm), EC 3.6.3.27
   ATP [cytosol] + H2O [cytosol] + Phosphate [periplasm] => ADP [cytosol] + H+ [cytosol] + 2 Phosphate [cytosol]
   Genes: (WP_014808846.1 and WP_014812569.1 and WP_014812570.1 and WP_014812571.1) or (WP_014811326.1 and WP_014811327.1 and WP_014811328.1 and WP_014811329.1)

22. Sulfate transport via ABC system (periplasm), EC 3.6.3.25
   ATP [cytosol] + H2O [cytosol] + Sulfate [periplasm] => ADP [cytosol] + H+ [cytosol] + Phosphate [cytosol] + Sulfate [cytosol]
   Genes: WP_014809704.1 and WP_014809705.1 and WP_014809706.1

23. Cadmium (Cd+2) transport out via proton antiport (periplasm)
   Cadmium [cytosol] + H+ [periplasm] => H+ [cytosol] + Cadmium [periplasm]
   Genes: WP_014810474.1 or WP_083846721.1

24. Cadmium (+2) transport in via permease (no H+)
   Cadmium [periplasm] => Cadmium [cytosol]

25. Cobalt II transport via ABC system periplasm I
   ATP [cytosol] + H2O [cytosol] + Co2+ [periplasm] => ADP [cytosol] + Co2+ [cytosol] + H+ [cytosol] + Phosphate [cytosol]
   Genes: WP_014808580.1 and WP_014808582.1 and WP_014811004.1

26. Cobalt (Co+2) transport out via proton antiport (periplasm)
   Co2+ [cytosol] + H+ [periplasm] => H+ [cytosol] + Co2+ [periplasm]
   Genes: WP_014810474.1 or WP_083846721.1

27. Cobalt transport in via permease (no H+)
   Co2+ [periplasm] => Co2+ [cytosol]
   Genes: WP_014811065.1

28. Copper (Cu+2) ABC transporter (periplasm), EC 3.6.3.4
   ATP [cytosol] + Cu2+ [cytosol] + H2O [cytosol] => ADP [cytosol] + H+ [cytosol] + Phosphate [cytosol] + Cu2+ [periplasm]
   Genes: WP_014812049.1

29. Copper transport in via permease (no H+)
   Cu2+ [periplasm] => Cu2+ [cytosol]

30. Potassium transport in via proton symport (periplasm)
   H+ [periplasm] + Potassium [periplasm] => H+ [cytosol] + Potassium [cytosol]
   Genes: WP_014810665.1

31. Potassium transport out via proton antiport (periplasm)
   Potassium [cytosol] + H+ [periplasm] => H+ [cytosol] + Potassium [periplasm]
   Genes: WP_014812906.1 or WP_014813316.1

32. Nickle (Ni+2) transport out via proton antiport (periplasm)
   Nickel [cytosol] + H+ [periplasm] => H+ [cytosol] + Nickel [periplasm]
   Genes: WP_014810474.1 or WP_083846721.1

33. Nickel (+2) transport in via permease (no H+)
   Nickel [periplasm] => Nickel [cytosol]
   Genes: WP_014811065.1

34. Nickel transport via ABC system (uptake, periplasm), EC 3.6.3.24
   ATP [cytosol] + H2O [cytosol] + Nickel [periplasm] => ADP [cytosol] + H+ [cytosol] + Nickel [cytosol] + Phosphate [cytosol]
   Genes: WP_014808580.1 and WP_014808582.1 and WP_014811004.1

35. Zinc (Zn+2) transport out via proton antiport (periplasm)
   Zinc [cytosol] + H+ [periplasm] => H+ [cytosol] + Zinc [periplasm]
   Genes: WP_014810474.1 or WP_083846721.1

36. Zinc (Zn+2) transport via ABC system (periplasm), EC 3.6.3.5
   ATP [cytosol] + H2O [cytosol] + Zinc [periplasm] => ADP [cytosol] + H+ [cytosol] + Phosphate [cytosol] + Zinc [cytosol]
   Genes: WP_014811300.1 and WP_014811301.1 and WP_014812511.1

Genes: WP_014810474.1, WP_083846721.1, WP_014808580.1, WP_014808582.1, WP_014811004.1, WP_014811065.1, WP_014812049.1, WP_014808998.1, WP_014812775.1, WP_014810665.1, WP_014812906.1, WP_014813316.1, WP_014808942.1, WP_014809704.1, WP_014809705.1, WP_014809706.1, WP_014810003.1, WP_014811379.1, WP_041286371.1, WP_014808846.1, WP_014812569.1, WP_014812570.1, WP_014812571.1, WP_014811326.1, WP_014811327.1, WP_014811328.1, WP_014811329.1, WP_014811300.1, WP_014811301.1, WP_014812511.1